# Cell wall organisation > cutin and suberin > cuticular lipid formation > monoacylglyceryl ester monomer biosynthesis > suberin sn-glycerol-3-phosphate acyltransferase

Organism: Schrenkiella parvula
Source: MapMan bin assignment (PLAZA 5.0)

Genes assigned to this bin (2):
- Sp3g09660
- Sp6g36820

Identifier: 21.9.1.5.2
Parent bin: Cell wall organisation > cutin and suberin > cuticular lipid formation > monoacylglyceryl ester monomer biosynthesis
